Alpha-ribazole biosynthesis in Streptomyces sporangiiformans

Class: Nucleoside biosynthesis. Proteins placed by automatic annotation (unreviewed entries).

Sub-pathway: alpha-ribazole from 5,6-dimethylbenzimidazole
Step 1 of 2: nicotinate-nucleotide--dimethylbenzimidazole phosphoribosyltransferase (EC 2.4.2.21). Genes: cobT (FGD71_036770, A0A505D3D2), cobT (FGD71_036090, A0A505DHI8)
  5,6-dimethylbenzimidazole + nicotinate beta-D-ribonucleotide = alpha-ribazole 5'-phosphate + nicotinate + H(+) [RHEA:11196]
